# Pentose and glucuronate interconversions - Mycobacterium adipatum
KEGG pathway madi00040
Organism: Mycobacterium adipatum (Prokaryotes > Bacteria > Actinomycetota > Mycobacterium)
Projected from a reference pathway through KEGG orthologs, so not all of it need apply to this organism.
Only part of this genome's gene assignments is listed here.
Class: Metabolism > Carbohydrate metabolism

Reactions:
UDP-glucose <=> UDP-glucuronate. UDP-glucose + H2O + 2 NAD+ <=> UDP-glucuronate + 2 NADH + 2 H+ (R00286, EC 1.1.1.22). Catalysed by UDPglucose 6-dehydrogenase: A7U43_17170.
Xylitol <=> D-Xylulose. Xylitol + NAD+ <=> D-Xylulose + NADH + H+ (R01896, EC 1.1.1.14). Catalysed by L-iditol 2-dehydrogenase: A7U43_08625.
D-Xylulose <=> D-Xylulose 5-phosphate. ATP + D-Xylulose <=> ADP + D-Xylulose 5-phosphate (R01639, EC 2.7.1.17). Catalysed by xylulokinase: A7U43_05445, A7U43_17480.
D-Glucose 1-phosphate => UDP-glucose. UTP + D-Glucose 1-phosphate <=> Diphosphate + UDP-glucose (R00289, EC 2.7.7.9). Catalysed by UTP--glucose-1-phosphate uridylyltransferase: A7U43_24275.
L-Xylulose <=> L-Xylulose 1-phosphate. ATP + L-Xylulose <=> ADP + L-Xylulose 1-phosphate (R01902, EC 2.7.1.5). Catalysed by rhamnulokinase: A7U43_00630.
L-Xylulose <=> L-Lyxose (R01906, EC 5.3.1.-). Catalysed by L-rhamnose isomerase / sugar isomerase: A7U43_00620.
2,5-Dioxopentanoate => 2-Oxoglutarate. 2,5-Dioxopentanoate + NADP+ + H2O <=> 2-Oxoglutarate + NADPH + H+ (R00264, EC 1.2.1.26). Catalysed by 2,5-dioxopentanoate dehydrogenase: A7U43_06175.
D-Xylose <=> D-Xylulose (R01432, EC 5.3.1.5). Catalysed by xylose isomerase: A7U43_05455.
D-Ribulose 5-phosphate <=> D-Xylulose 5-phosphate (R01529, EC 5.1.3.1). Catalysed by ribulose-phosphate 3-epimerase: A7U43_17700.
D-Ribulose 1-phosphate <=> Glycerone phosphate + Glycolaldehyde (R12696, EC 4.1.2.17). Catalysed by L-fuculose-phosphate aldolase: A7U43_22530.
L-Ribulose 5-phosphate <=> D-Xylulose 5-phosphate (R05850, EC 5.1.3.4). Catalysed by L-ribulose-5-phosphate 4-epimerase: A7U43_23870.
